Lipid metabolism > sphingolipid biosynthesis > serine C-palmitoyltransferase complex > catalytic subunit LCB2
Oryza alta, MapMan bin assignment (PLAZA 5.0)

Identifier: 5.4.1.2
Parent bin: Lipid metabolism > sphingolipid biosynthesis > serine C-palmitoyltransferase complex

Genes assigned to this bin (8):
GWHGAZTO006756, GWHGAZTO064181, GWHGAZTO059083, GWHGAZTO059082, GWHGAZTO059084, GWHGAZTO006754, GWHGAZTO012167, GWHGAZTO006755
